Phenylalanine, tyrosine and tryptophan biosynthesis - Stylophora pistillata (Smooth Cauliflower Coral)
KEGG pathway spis00400
Organism: Stylophora pistillata (Smooth Cauliflower Coral) (Eukaryotes > Animals > other Eumetazoa > Cnidarians)
The steps and any description are KEGG's general ones. This genome's genes are matched to them by orthology.
Class: Metabolism > Amino acid metabolism

Reactions:
  Phenylpyruvate <=> L-Phenylalanine. L-Phenylalanine + 2-Oxoglutarate <=> Phenylpyruvate + L-Glutamate (R00694, EC 2.6.1.1, 2.6.1.5, 2.6.1.9). Catalysed by tyrosine aminotransferase: 111340817; histidinol-phosphate aminotransferase: 111341989; aspartate aminotransferase, cytoplasmic: 111326311; aspartate aminotransferase, mitochondrial: 111332599.
  3-(4-Hydroxyphenyl)pyruvate <=> L-Tyrosine. L-Tyrosine + 2-Oxoglutarate <=> 3-(4-Hydroxyphenyl)pyruvate + L-Glutamate (R00734, EC 2.6.1.1, 2.6.1.5, 2.6.1.9). Catalysed by tyrosine aminotransferase: 111340817; histidinol-phosphate aminotransferase: 111341989; aspartate aminotransferase, cytoplasmic: 111326311; aspartate aminotransferase, mitochondrial: 111332599.
  L-Phenylalanine => L-Tyrosine. Tetrahydrobiopterin + L-Phenylalanine + Oxygen <=> Dihydrobiopterin + L-Tyrosine + H2O (R01795, EC 1.14.16.1). Catalysed by phenylalanine-4-hydroxylase: 111331374.
